2 > 3 > 6 > 2 > 3
Solanum tuberosum, MapMan bin assignment (Mercator4 v7, UniTato)

Identifier: 2.3.6.2.3
Parent bin: Cellular respiration > tricarboxylic acid cycle > succinate dehydrogenase complex > assembly

Genes assigned to this bin (1):
- Soltu.DM.03G022630
